Carbon fixation pathways in prokaryotes - Kosakonia oryzendophytica
KEGG pathway koo00720
Organism: Kosakonia oryzendophytica (Prokaryotes > Bacteria > Enterobacteria > Kosakonia)
The steps and any description are KEGG's general ones. This genome's genes are matched to them by orthology.
Only part of this genome's gene assignments is listed here.
Class: Metabolism > Energy metabolism

Carbon fixation is an important pathway for autotrophs living in various environments. Plants and cyanobacteria fix CO2 as organic compounds using solar energy mainly by the reductive pentose phosphate cycle (also called Calvin cycle, Calvin-Benson cycle, or Calvin-Benson-Bassham cycle). There are, at least, five additional carbon fixation pathways known to exist in autotrophic bacteria and archaea, which differ in reducing compounds, energy source, and oxygen sensitivity of enzymes. (i) The reductive citric acid cycle (Arnon-Buchanan cycle) is found in microaerophiles and anaerobes, such as green sulfur bacteria. In one complete turn of this cycle, four molecules of CO2 are fixed by the enzymes that are sensitive to oxygen, resulting in the production of one molecule of oxaloacetate, which is itself an intermediate of the cycle. (ii) The reductive acetyl-CoA pathway (Wood-Ljungdahl pathway) is found in strictly anaerobic bacteria and archaea (Proteobacteria, Planctomycetes, Spirochaetes, and Euryarchaeota), some of which are methane-forming. A bifunctional enzyme, carbon monoxide dehydrogenase/acetyl-CoA synthase, catalyzes the reactions from CO2 to CO and from CO2 to a methyl group, and then to generate acetyl-CoA. (iii) The 3-hydroxypropionate bicycle is found in some green non-sulphur bacteria of the family Chloroflexaceae. In one complete turn of this bicycle, three molecules of bicarbonate are converted into one molecule of pyruvate. In addition, this bicycle provides the secondary benefit of useful intermediates for biosynthesis: acetyl-CoA, glyoxylate, and succinyl-CoA. (iv) The hydroxypropionate-hydroxybutyrate cycle is found in aerobic Crenarchaeota, Acidianus, Metallosphaera, and Sulfolobales. Some of the intermediates and the carboxylation reactions are the same as in the 3-hydroxypropionate bicycle. One complete turn of this cycle generates two molecules of acetyl-CoA, one of which is reutilized in the the cycle and the other is removed for cell material biosynthesis. (v) The dicarboxylate-hydroxybutyrate cycle was named after its intermediates: succinate (a kind of dicarboxylate) and hydroxybutyrate. This cycle has been found only in Ignicoccus hospitals, a strictly anaerobic hyperthermophilic archaea. Recent genome study suggests that this cycle may exist in Desulfurococcales (to which Ignicoccus belongs) and Thermoproteales (a taxon close to the origin of archaea). The first half of the cycle, from acetyl-CoA to succinate-CoA, corresponds to the reductive citric acid cycle and the latter half of the cycle, from succinate-CoA to two molecules of acetyl-CoA, corresponds to the hydroxypropionate-hydroxybutyrate cycle.

Phosphate acetyltransferase-acetate kinase pathway, acetyl-CoA => acetate (module M00579, complete in this genome):
Step 1: Acetyl-CoA <=> Acetyl phosphate. Acetyl-CoA + Orthophosphate <=> CoA + Acetyl phosphate (R00230, EC 2.3.1.8). Catalysed by phosphate acetyltransferase: pta (O9K67_07735).
Step 2: Acetyl phosphate <=> Acetate. ATP + Acetate <=> ADP + Acetyl phosphate (R00315, EC 2.7.2.1). Catalysed by acetate kinase: ackA (O9K67_07740).

Reductive citrate cycle (Arnon-Buchanan cycle) (module M00173, partly present):
Step 1: Acetyl-CoA => Pyruvate. 2 Reduced ferredoxin + Acetyl-CoA + CO2 + 2 H+ <=> 2 Oxidized ferredoxin + Pyruvate + CoA (R01196, EC 1.2.7.1). Catalysed by pyruvate-ferredoxin/flavodoxin oxidoreductase: nifJ (O9K67_11850), nifJ (O9K67_12960). Alternatively: Pyruvate + CoA + Oxidized flavodoxin <=> Acetyl-CoA + CO2 + Reduced flavodoxin (R10866, EC 1.2.8.1). Catalysed by pyruvate-ferredoxin/flavodoxin oxidoreductase: nifJ.
Step 2: Pyruvate => Phosphoenolpyruvate. ATP + Pyruvate + H2O <=> AMP + Phosphoenolpyruvate + Orthophosphate (R00199, EC 2.7.9.2). Catalysed by pyruvate, water dikinase: ppsA (O9K67_14355).
Step 3: Phosphoenolpyruvate => Oxaloacetate. Orthophosphate + Oxaloacetate <=> H2O + Phosphoenolpyruvate + CO2 (R00345, EC 4.1.1.31). Catalysed by phosphoenolpyruvate carboxylase: ppc (O9K67_23915).
Step 4: Oxaloacetate => (S)-Malate. (S)-Malate + NAD+ <=> Oxaloacetate + NADH + H+ (R00342, EC 1.1.1.37). Catalysed by malate dehydrogenase: mdh (O9K67_02730).
Step 5: (S)-Malate <=> Fumarate. (S)-Malate <=> Fumarate + H2O (R01082, EC 4.2.1.2). Catalysed by fumarate hydratase D: fumD (O9K67_14445); fumarate hydratase, class I: fumA (O9K67_10915), fumA (O9K67_13700); fumarate hydratase, class II: fumC (O9K67_13695).
Step 6: Fumarate <=> Succinate. Quinone + Succinate <=> Hydroquinone + Fumarate (R02164, EC 1.3.5.1). Catalysed by succinate dehydrogenase flavoprotein subunit: sdhA (O9K67_17205); succinate dehydrogenase iron-sulfur subunit: sdhB (O9K67_17200); succinate dehydrogenase cytochrome b subunit: sdhC (O9K67_17215); succinate dehydrogenase membrane anchor subunit: sdhD (O9K67_17210); succinate dehydrogenase flavoprotein subunit: frdA (O9K67_22410); succinate dehydrogenase iron-sulfur subunit: O9K67_22415; succinate dehydrogenase subunit C: frdC (O9K67_22420); succinate dehydrogenase subunit D: frdD (O9K67_22425).
Step 7: Succinate => Succinyl-CoA. ATP + Succinate + CoA <=> ADP + Orthophosphate + Succinyl-CoA (R00405, EC 6.2.1.5). Catalysed by succinyl-CoA synthetase alpha subunit: sucD (O9K67_17180); succinyl-CoA synthetase beta subunit: sucC (O9K67_17185).
Step 8: Succinyl-CoA => 2-Oxoglutarate. Reaction R01197.
Step 9: 2-Oxoglutarate => Isocitrate. Isocitrate + NADP+ <=> 2-Oxoglutarate + CO2 + NADPH + H+ (R00267, EC 1.1.1.42). Catalysed by isocitrate dehydrogenase: icd (O9K67_14865).
Step 10: Isocitrate => cis-Aconitate. Isocitrate <=> cis-Aconitate + H2O (R01900, EC 4.2.1.3). Catalysed by aconitate hydratase 2 / 2-methylisocitrate dehydratase: acnB (O9K67_20530); aconitate hydratase A / 2-methylisocitrate dehydratase: acnA (O9K67_11645).
Step 11: cis-Aconitate => Citrate. Citrate <=> cis-Aconitate + H2O (R01325, EC 4.2.1.3). Catalysed by aconitate hydratase 2 / 2-methylisocitrate dehydratase: acnB; aconitate hydratase A / 2-methylisocitrate dehydratase: acnA.
Step 12: Citrate => (3S)-Citryl-CoA. Reaction R01322.
Step 13: (3S)-Citryl-CoA => Oxaloacetate + Acetyl-CoA. Reaction R00354.

Further reactions:
  Acetyl-CoA => Malonyl-CoA. ATP + Acetyl-CoA + HCO3- <=> ADP + Orthophosphate + Malonyl-CoA (R00742, EC 6.4.1.2). Catalysed by acetyl-CoA carboxylase carboxyl transferase subunit alpha: accA (O9K67_20250); acetyl-CoA carboxylase carboxyl transferase subunit beta: accD (O9K67_07595).
  Acetoacetyl-CoA => Acetyl-CoA. 2 Acetyl-CoA <=> CoA + Acetoacetyl-CoA (R00238, EC 2.3.1.9). Catalysed by acetyl-CoA C-acetyltransferase: O9K67_04460, O9K67_18675.
  CO2 => Formate. CO2 + Hydrogen <=> Formate (R12754, EC 1.17.98.5). Catalysed by formate dehydrogenase (hydrogenase) / hydrogen-dependent carbon dioxide reductase: fdhF (O9K67_05260), fdhF (O9K67_22685).
  10-Formyltetrahydrofolate => 5,10-Methenyltetrahydrofolate. 5,10-Methenyltetrahydrofolate + H2O <=> 10-Formyltetrahydrofolate + H+ (R01655, EC 3.5.4.9). Catalysed by methylenetetrahydrofolate dehydrogenase (NADP+) / methenyltetrahydrofolate cyclohydrolase: folD (O9K67_18715).
  5,10-Methenyltetrahydrofolate => 5,10-Methylenetetrahydrofolate. 5,10-Methylenetetrahydrofolate + NADP+ <=> 5,10-Methenyltetrahydrofolate + NADPH (R01220, EC 1.5.1.5). Catalysed by methylenetetrahydrofolate dehydrogenase (NADP+) / methenyltetrahydrofolate cyclohydrolase: folD.
  5,10-Methylenetetrahydrofolate => 5-Methyltetrahydrofolate. 5-Methyltetrahydrofolate + NAD+ <=> 5,10-Methylenetetrahydrofolate + NADH + H+ (R07168, EC 1.5.1.54). Catalysed by methylenetetrahydrofolate reductase (NADH): metF (O9K67_23935).
  Acetate => Acetyl-CoA. ATP + Acetate + CoA <=> AMP + Diphosphate + Acetyl-CoA (R00235, EC 6.2.1.1). Catalysed by acetyl-CoA synthetase: acs (O9K67_22720).

Modules complete in this genome:
  Phosphate acetyltransferase-acetate kinase pathway, acetyl-CoA => acetate (M00579)
